One subsystem of EMBL GEMs Sulfurihydrogenibium yellowstonense SS 5, a genome-scale metabolic model of Sulfurihydrogenibium yellowstonense SS 5: 14 reactions and 7 genes.
The model file names no subsystems; reactions are grouped by the subsystem or pathway that their identifiers have in BiGG, VMH, KEGG or MetaCyc, so a group may be only a fragment of its pathway.

- 7,8-Dihydrofolate + NADP+ ⇌ NADPH + Folate in the cytosol. Dihydrofolate reductase, no gene assigned.
- ATP + Formate + 5,6,7,8-Tetrahydrofolate → 10-Formyltetrahydrofolate + ADP + Phosphate in the cytosol. Formate-tetrahydrofolate ligase (EC 6.3.4.3), encoded by WP_007548047.1.
- H2O + 5,10-Methenyltetrahydrofolate ⇌ 10-Formyltetrahydrofolate + H+ in the cytosol. Methenyltetrahydrofolate cyclohydrolase (EC 3.5.4.9), encoded by WP_007548047.1.
- Glycolaldehyde + H2O + NAD+ → Glycolate + 2 H+ + NADH in the cytosol. Glycolaldehyde dehydrogenase (EC 1.2.1.21), encoded by WP_007545773.1.
- ATP + 2 Amino 4 hydroxy 6 hydroxymethyl 7 8 dihydropteridine → AMP + H+ + 2 Amino 4 hydroxy 6 hydroxymethyl 7 8 dihydropteridine diphosphate in the cytosol. 2-amino-4-hydroxy-6-hydroxymethyldihydropteridine diphosphokinase, encoded by WP_007546855.1.
- 4-Aminobenzoate + 2 Amino 4 hydroxy 6 hydroxymethyl 7 8 dihydropteridine diphosphate → Dihydropteroate + Diphosphate in the cytosol. Dihydropteroate synthase (EC 2.5.1.15), encoded by WP_007546190.1.
- 5,10-Methylenetetrahydrofolate + NADP+ ⇌ 5,10-Methenyltetrahydrofolate + NADPH in the cytosol. Methylenetetrahydrofolate dehydrogenase (NADP) (EC 1.5.1.5), encoded by WP_007548047.1.
- H2O + 5,10-Methenyltetrahydrofolate → 5-Formyltetrahydrofolate + H+ in the cytosol. Tetrahydrofolate aminomethyltransferase (EC 2.1.2.10), encoded by WP_007547034.1.
- 5-Formyltetrahydrofolate + H+ → H2O + 5,10-Methenyltetrahydrofolate in the cytosol. Aminomethyltransferase (EC 2.1.2.10), encoded by WP_007547892.1.
- 5-Formyltetrahydrofolate + ATP → ADP + 5,10-Methenyltetrahydrofolate + Phosphate in the cytosol. 5 formethyltetrahydrofolate cyclo ligase (EC 6.3.3.2), encoded by WP_007547892.1.
- 5,10-Methylenetetrahydrofolate + NAD+ → 5,10-Methenyltetrahydrofolate + NADH in the cytosol. Methylenetetrahydrofolate dehydrogenase  NAD (EC 1.5.1.15), encoded by WP_007548047.1.
- 2 H+ + 5,10-Methylenetetrahydrofolate + NADH → 5-Methyltetrahydrofolate + NAD+ in the cytosol. 5,10-methylenetetrahydrofolate reductase (NADH) (EC 1.5.1.20), encoded by WP_007547257.1.
- H+ + 5,10-Methylenetetrahydrofolate + NADH → 5-Methyltetrahydrofolate + NAD+ in the cytosol. 5,10-methylenetetrahydrofolate reductase (NADH) (EC 1.5.1.20), encoded by WP_007547257.1.
- 2 H+ + 5,10-Methylenetetrahydrofolate + NADPH → 5-Methyltetrahydrofolate + NADP+ in the cytosol. 5 10 methylenetetrahydrofolatereductase  NADPH (EC 1.5.1.20), encoded by WP_007547257.1.

Genes: WP_007546190.1, WP_007547892.1, WP_007548047.1, WP_007545773.1, WP_007546855.1, WP_007547257.1, WP_007547034.1

Subsystem: Folate Metabolism